A KEGG organism pathway
Organism: Porcisia hertigi (Eukaryotes > Protists > Euglenozoa > Kinetoplasts)
Derived from the reference map by orthology, which does not show that the pathway is active here.

Reaction sequence 1
(1) UDP => dUDP. dUDP + Thioredoxin disulfide + H2O <=> Thioredoxin + UDP (R02018, EC 1.17.4.1). Catalysed by ribonucleoside-diphosphate reductase subunit M1: JKF63_03509 (94289588); ribonucleoside-diphosphate reductase subunit M2: JKF63_03385 (94289465), JKF63_04448 (94290510), JKF63_04449 (94290511).
(2) dUDP <=> dUTP. ATP + dUDP <=> ADP + dUTP (R02331, EC 2.7.4.6). Catalysed by nucleoside-diphosphate kinase: JKF63_01387 (94287511), JKF63_02659 (94288760).
(3) dUTP => dUMP. dUTP + H2O <=> dUMP + Diphosphate (R02100, EC 3.6.1.23). Catalysed by dUTP diphosphatase: JKF63_07128 (94293146).
(4) dUMP => dTMP. dUMP + 5,10-Methylenetetrahydrofolate <=> Dihydrofolate + dTMP (R02101, EC 2.1.1.45). Catalysed by dihydrofolate reductase / thymidylate synthase: JKF63_07154 (94293172).
(5) dTMP => dTDP. ATP + dTMP <=> ADP + dTDP (R02094, EC 2.7.4.9). Catalysed by dTMP kinase: JKF63_07939 (94293944).
(6) dTDP <=> dTTP. ATP + dTDP <=> ADP + dTTP (R02093, EC 2.7.4.6). Catalysed by nucleoside-diphosphate kinase: JKF63_01387, JKF63_02659.

Reaction sequence 2
(1) ADP => dADP. dADP + Thioredoxin disulfide + H2O <=> Thioredoxin + ADP (R02017, EC 1.17.4.1). Catalysed by ribonucleoside-diphosphate reductase subunit M1: JKF63_03509; ribonucleoside-diphosphate reductase subunit M2: JKF63_03385, JKF63_04448, JKF63_04449.
(2) dADP => dATP. ATP + dADP <=> ADP + dATP (R01137, EC 2.7.4.6). Catalysed by nucleoside-diphosphate kinase: JKF63_01387, JKF63_02659.
(3) New starting compound: GDP => dGDP. dGDP + Thioredoxin disulfide + H2O <=> GDP + Thioredoxin (R02019, EC 1.17.4.1). Catalysed by ribonucleoside-diphosphate reductase subunit M1: JKF63_03509; ribonucleoside-diphosphate reductase subunit M2: JKF63_03385, JKF63_04448, JKF63_04449.
(4) dGDP => dGTP. ATP + dGDP <=> ADP + dGTP (R01857, EC 2.7.4.6). Catalysed by nucleoside-diphosphate kinase: JKF63_01387, JKF63_02659.
(5) New starting compound: CDP => dCDP. dCDP + Thioredoxin disulfide + H2O <=> Thioredoxin + CDP (R02024, EC 1.17.4.1). Catalysed by ribonucleoside-diphosphate reductase subunit M1: JKF63_03509; ribonucleoside-diphosphate reductase subunit M2: JKF63_03385, JKF63_04448, JKF63_04449.
(6) dCDP <=> dCTP. ATP + dCDP <=> ADP + dCTP (R02326, EC 2.7.4.6). Catalysed by nucleoside-diphosphate kinase: JKF63_01387, JKF63_02659.
(7) New starting compound: UDP => dUDP. Reaction R02018 (JKF63_03509, JKF63_03385, JKF63_04448, JKF63_04449), as in step 1 of reaction sequence 1.
(8) dUDP <=> dUTP. Reaction R02331 (JKF63_01387, JKF63_02659), as in step 2 of reaction sequence 1.

Reaction sequence 3 (genes listed for only part of it)
(1) UMP <=> UDP. Reaction R00158. No gene is listed for this step.
(2) UDP <=> UTP. ATP + UDP <=> ADP + UTP (R00156, EC 2.7.4.6). Catalysed by nucleoside-diphosphate kinase: JKF63_01387, JKF63_02659.
(3) UTP => CTP. ATP + UTP + Ammonia <=> ADP + Orthophosphate + CTP (R00571, EC 6.3.4.2). Catalysed by CTP synthase: JKF63_05929 (94291959). Alternatively: ATP + UTP + L-Glutamine + H2O <=> ADP + Orthophosphate + CTP + L-Glutamate (R00573, EC 6.3.4.2). Catalysed by CTP synthase: JKF63_05929.
(4) CTP <=> CDP. ATP + CDP <=> ADP + CTP (R00570, EC 2.7.4.6). Catalysed by nucleoside-diphosphate kinase: JKF63_01387, JKF63_02659.

Further reactions
L-Glutamine => Carbamoyl phosphate. 2 ATP + L-Glutamine + HCO3- + H2O <=> 2 ADP + Orthophosphate + L-Glutamate + Carbamoyl phosphate (R00575, EC 6.3.5.5). Catalysed by carbamoyl-phosphate synthase: JKF63_05265 (94291310).
Carbamoyl phosphate => N-Carbamoyl-L-aspartate. Carbamoyl phosphate + L-Aspartate <=> Orthophosphate + N-Carbamoyl-L-aspartate (R01397, EC 2.1.3.2). Catalysed by aspartate carbamoyltransferase catalytic subunit: JKF63_05260 (94291305).
N-Carbamoyl-L-aspartate <=> (S)-Dihydroorotate. (S)-Dihydroorotate + H2O <=> N-Carbamoyl-L-aspartate (R01993, EC 3.5.2.3). Catalysed by dihydroorotase: JKF63_05264 (94291309).
(S)-Dihydroorotate <=> Orotate. (S)-Dihydroorotate + Fumarate <=> Orotate + Succinate (R01867, EC 1.3.98.1). Catalysed by dihydroorotate dehydrogenase (fumarate): JKF63_05259 (94291304).
Orotate + 5-Phospho-alpha-D-ribose 1-diphosphate <=> Orotidine 5'-phosphate. Orotidine 5'-phosphate + Diphosphate <=> Orotate + 5-Phospho-alpha-D-ribose 1-diphosphate (R01870, EC 2.4.2.10). Catalysed by uridine monophosphate synthetase: JKF63_05261 (94291306).
Orotidine 5'-phosphate => UMP. Orotidine 5'-phosphate <=> UMP + CO2 (R00965, EC 4.1.1.23). Catalysed by uridine monophosphate synthetase: JKF63_05261.
Uracil => UMP. UMP + Diphosphate <=> Uracil + 5-Phospho-alpha-D-ribose 1-diphosphate (R00966, EC 2.4.2.9). Catalysed by uracil phosphoribosyltransferase: JKF63_01701 (94287824).
Uridine => UMP. ATP + Uridine <=> ADP + UMP (R00964, EC 2.7.1.48). Catalysed by uridine kinase: JKF63_03962 (94290035).
Uridine => UMP. UTP + Uridine <=> UDP + UMP (R00967). Catalysed by uridine kinase: JKF63_03962.
Uridine => UMP. GTP + Uridine <=> GDP + UMP (R00968, EC 2.7.1.48). Catalysed by uridine kinase: JKF63_03962.
Uridine => UMP. ITP + Uridine <=> IDP + UMP (R00970). Catalysed by uridine kinase: JKF63_03962.
Uridine => Uracil. Uridine + H2O <=> Uracil + D-Ribose (R01080, EC 3.2.2.3). Catalysed by inosine/uridine nucleosidase: JKF63_06637 (94292663).
Uridine => UMP. dGTP + Uridine <=> dGDP + UMP (R01880). Catalysed by uridine kinase: JKF63_03962.
Uridine => UMP. dTTP + Uridine <=> dTDP + UMP (R02097). Catalysed by uridine kinase: JKF63_03962.
Uridine => UMP. dCTP + Uridine <=> dCDP + UMP (R02327). Catalysed by uridine kinase: JKF63_03962.
Uridine => UMP. dUTP + Uridine <=> dUDP + UMP (R02332). Catalysed by uridine kinase: JKF63_03962.
UDP => UMP. UDP + H2O <=> UMP + Orthophosphate (R00155, EC 3.6.1.6). Catalysed by ectonucleoside triphosphate diphosphohydrolase 5/6: JKF63_06041 (94292071).
dUMP => dUDP. ATP + dUMP <=> ADP + dUDP (R02098, EC 2.7.4.9). Catalysed by dTMP kinase: JKF63_07939.
dUMP => Deoxyuridine. dUMP + H2O <=> Deoxyuridine + Orthophosphate (R02102, EC 3.1.3.89). Catalysed by 5'-deoxynucleotidase: JKF63_01412 (94287536).
Deoxyuridine => dUMP. ATP + Deoxyuridine <=> ADP + dUMP (R02099, EC 2.7.1.21). Catalysed by thymidine kinase: JKF63_05107 (94291153).
dTMP => Thymidine. dTMP + H2O <=> Thymidine + Orthophosphate (R01569, EC 3.1.3.89). Catalysed by 5'-deoxynucleotidase: JKF63_01412.
Thymidine => dTMP. ATP + Thymidine <=> ADP + dTMP (R01567, EC 2.7.1.21). Catalysed by thymidine kinase: JKF63_05107.
Cytidine => CMP. ATP + Cytidine <=> ADP + CMP (R00513, EC 2.7.1.48). Catalysed by uridine kinase: JKF63_03962.
Cytidine => CMP. UTP + Cytidine <=> UDP + CMP (R00516). Catalysed by uridine kinase: JKF63_03962.
dCMP => Deoxycytidine. dCMP + H2O <=> Deoxycytidine + Orthophosphate (R01664, EC 3.1.3.89). Catalysed by 5'-deoxynucleotidase: JKF63_01412.
2'-Deoxy-5-hydroxymethylcytidine-5'-diphosphate => 2'-Deoxy-5-hydroxymethylcytidine-5'-triphosphate. 2'-Deoxy-5-hydroxymethylcytidine-5'-diphosphate + ATP <=> 2'-Deoxy-5-hydroxymethylcytidine-5'-triphosphate + ADP (R00139, EC 2.7.4.6). Catalysed by nucleoside-diphosphate kinase: JKF63_01387, JKF63_02659.
Deoxycytidine => Deoxyuridine. Deoxycytidine + H2O <=> Deoxyuridine + Ammonia (R02485, EC 3.5.4.5). Catalysed by cytidine deaminase: JKF63_05423 (94291459).
Cytidine => CMP. GTP + Cytidine <=> GDP + CMP (R00517, EC 2.7.1.48). Catalysed by uridine kinase: JKF63_03962.
Cytidine => CMP. dATP + Cytidine <=> dADP + CMP (R01548). Catalysed by uridine kinase: JKF63_03962.
Cytidine => Uridine. Cytidine + H2O <=> Uridine + Ammonia (R01878, EC 3.5.4.5). Catalysed by cytidine deaminase: JKF63_05423.
Cytidine => CMP. dGTP + Cytidine <=> dGDP + CMP (R02091). Catalysed by uridine kinase: JKF63_03962.
Cytidine => CMP. dCTP + Cytidine <=> dCDP + CMP (R02371). Catalysed by uridine kinase: JKF63_03962.
Cytidine => CMP. dUTP + Cytidine <=> dUDP + CMP (R02372). Catalysed by uridine kinase: JKF63_03962.

This pathway is Pyrimidine metabolism - Porcisia hertigi.
KEGG pathway phet00240
Class: Metabolism > Nucleotide metabolism

Modules complete in this genome
Deoxyribonucleotide biosynthesis, ADP/GDP/CDP/UDP => dATP/dGTP/dCTP/dUTP (M00053)
Pyrimidine deoxyribonucleotide biosynthesis, UDP => dTTP (M00938)
